1463165.411 (emmamglass/ProbioticsAndWomensHealth): Glyoxylate and dicarboxylate metabolism
Organism: Klebsiella quasipneumoniae
16 reactions and 39 genes.
The model file names no subsystems; reactions are grouped by the subsystem or pathway that their identifiers have in BiGG, VMH, KEGG or MetaCyc, so a group may be only a fragment of its pathway.
Gene identifiers with a prefix, such as ebu:CUC76_21530, appear to be sequence matches in KEGG and can belong to other species.

- Hydroxypyruvate <-> Tartronate semialdehyde in the cytosol. Hydroxypyruvate Aldose-Ketose-Isomerase (EC 5.3.1.22), encoded by ebu:CUC76_21530 or mnr:ACZ75_10090 or psv:PVLB_10635 or shy:SHJG_8485.
- NADP + Glycerate <-> NADPH + H+ + Tartronate semialdehyde in the cytosol. (R)-Glycerate:NADP+ oxidoreductase (EC 1.1.1.60), encoded by kqu:AVR78_01535.
- NAD + Glycerate <-> NADH + H+ + Tartronate semialdehyde in the cytosol. 2-Hydroxy-3-Oxopropionate Reductase (EC 1.1.1.60), encoded by kqu:AVR78_01535.
- 10-Formyltetrahydrofolate + H2O <-> Formate + H+ + Tetrahydrofolate in the cytosol. Formyltetrahydrofolate Hydrolase (EC 3.5.1.10), encoded by kva:Kvar_1975.
- Formate + NAD -> NADH + CO2 in the cytosol. Nad+ Oxidoreductase (EC 1.17.1.9, 1.2.1.2), encoded by jaj:EKL02_10230 or plab:C6361_09095 or kpn:KPN_04189 or pfq:QQ39_17330 or smar:SM39_4403 or kqu:AVR78_04790 or tbc:A0O31_00025 or kqu:AVR78_04780 or psw:LK03_16515 or kpm:KPHS_00410 or atu:Atu1548.
- Glycine + NAD + Tetrahydrofolate <-> NADH + CO2 + NH3 + 5-10-Methylenetetrahydrofolate in the cytosol. Aminomethyltransferase (EC 1.4.4.2, 1.8.1.4, 2.1.2.10), encoded by kqu:AVR78_00560 or kpu:KP1_4626 or hmu:Hmuk_0266 or kpn:KPN_00120 or kqu:AVR78_09665 or let:O77CONTIG1_04437 or ebu:CUC76_19600 or lne:FZC33_26180.
- 2-Phosphoglycolate + H2O -> Phosphate + Glycolate in the cytosol. Phosphoglycolate Phosphatase, Glyoxysomal (EC 3.1.3.18), encoded by bme:BMEI1446 or kqu:AVR78_02625 or clg:Calag_0013.
- Glycolate + NADP <-> NADPH + Glyoxalate + H+ in the cytosol. Glyoxylate Reductase (Nadp+) (EC 1.1.1.26, 1.1.1.79), encoded by ebu:CUC76_16575 or ebu:CUC76_21410 or kqu:AVR78_14315.
- 4-Hydroxy-2-oxoglutarate <-> Pyruvate + Glyoxalate in the cytosol. 2-Keto-4-Hydroxyglutaric Aldolase (EC 4.1.3.16, 4.1.3.42), encoded by kpn:KPN_02365.
- D-threo-Isocitric acid <-> Succinate + Glyoxalate in the cytosol. ICL (EC 4.1.3.1), encoded by kqu:AVR78_05850.
- O2 + Glycolate -> H2O2 + Glyoxalate in the cytosol. (S)-2-Hydroxy-Acid Oxidase (EC 1.1.3.15), encoded by asul:DFR86_04165 or pef:A7E78_09605.
- Tartrate + NAD <-> Oxaloglycolate + NADH + H+ in the cytosol. tartrate dehydrogenase (EC 1.1.1.93), encoded by kva:Kvar_3364.
- meso-Tartrate + NAD <-> NADH + H+ + Oxaloglycolate in the cytosol. meso-Tartaric acid:NAD+ oxidoreductase (EC 1.1.1.93), encoded by kva:Kvar_3364.
- 1,2-Ethanediol + NAD <-> Glycolaldehyde + NADH + H+ in the cytosol. 1,2-Ethanediol:Nad+ Oxidoreductase (EC 1.1.1.77), encoded by kqu:AVR78_25565.
- H2O + NAD + Glycolaldehyde -> NADH + 2 H+ + Glycolate in the cytosol. Glycolaldehyde Dehydrogenase (EC 1.2.1.21), encoded by kqu:AVR78_16600.
- 2 H2O2 -> 2 H2O + O2 in the cytosol. CAT (EC 1.11.1.21, 1.11.1.6), encoded by kqu:AVR78_15575.

Genes: kqu:AVR78_00560, kpu:KP1_4626, hmu:Hmuk_0266, kpn:KPN_00120, kqu:AVR78_09665, let:O77CONTIG1_04437, ebu:CUC76_19600, lne:FZC33_26180, jaj:EKL02_10230, plab:C6361_09095, kpn:KPN_04189, pfq:QQ39_17330, smar:SM39_4403, kqu:AVR78_04790, tbc:A0O31_00025, kqu:AVR78_04780, psw:LK03_16515, kpm:KPHS_00410, atu:Atu1548, ebu:CUC76_21530, mnr:ACZ75_10090, psv:PVLB_10635, shy:SHJG_8485, kva:Kvar_1975, ebu:CUC76_16575, ebu:CUC76_21410, kqu:AVR78_14315, bme:BMEI1446, kqu:AVR78_02625, clg:Calag_0013, asul:DFR86_04165, pef:A7E78_09605, kva:Kvar_3364, kqu:AVR78_25565, kpn:KPN_02365, kqu:AVR78_01535, kqu:AVR78_16600, kqu:AVR78_15575, kqu:AVR78_05850